EMBL GEMs Janibacter corallicola NBRC 107790: Methionine Metabolism
Organism: Janibacter corallicola NBRC 107790
20 reactions and 15 genes.
The model file names no subsystems; reactions are grouped by the subsystem or pathway that their identifiers have in BiGG, VMH, KEGG or MetaCyc, so a group may be only a fragment of its pathway.

reaction | equation | compartment | EC | gene rule | PMID
HSERTA: Homoserine O trans acetylase | Acetyl-CoA + L-Homoserine <-> CoA + O Acetyl L homoserine | cytosol | 2.3.1.31 | WP_068256593.1 | -
METB1: Metb1 | L-Cysteine + O Acetyl L homoserine -> Acetate + L-Cystathionine + H+ | cytosol | 2.5.1.48 | - | -
CYSTGL: Cystathionine g lyase | L-Cystathionine + H2O -> 2-Oxobutanoate + L-Cysteine + Ammonium | cytosol | 4.4.1.1 | WP_068250238.1 or WP_068257614.1 | -
SHSL1: O-succinylhomoserine lyase (L-cysteine) | L-Cysteine + O-Succinyl-L-homoserine -> L-Cystathionine + H+ + Succinate | cytosol | 2.5.1.48 | WP_068250238.1 or WP_068257614.1 or (WP_068253118.1 and WP_084342991.1) | -
CYSTL: Cystathionine b-lyase | L-Cystathionine + H2O -> L-Homocysteine + Ammonium + Pyruvate | cytosol | 4.4.1.8 | WP_068252560.1 or WP_068254767.1 | -
AHCi: Adenosylhomocysteinase | S-Adenosyl-L-homocysteine + H2O <-> Adenosine + L-Homocysteine | cytosol | 3.3.1.1 | WP_068253767.1 | -
CYSTS: Cystathionine beta synthase | L-Homocysteine + L-Serine -> L-Cystathionine + H2O | cytosol | 4.2.1.22 | WP_068253115.1 | -
HCYSMT: Homocysteine S-methyltransferase | S-Adenosyl-L-methionine + L-Homocysteine -> S-Adenosyl-L-homocysteine + H+ + L-Methionine | cytosol | 2.1.1.10 | WP_068255055.1 | -
CYTOM: Cytosine 5 methyltransferase | S-Adenosyl-L-methionine + Cytosine <-> S-Adenosyl-L-homocysteine + H+ + 5-Methylcytosine | cytosol | 2.1.1.37 | - | -
METAT: Methionine adenosyltransferase | ATP + H2O + L-Methionine -> S-Adenosyl-L-methionine + Phosphate + Diphosphate | cytosol | 2.5.1.6 | WP_068253839.1 | -
METGL: Methionine g lyase | H2O + L-Methionine -> 2-Oxobutanoate + Ammonium + Methanethiol | cytosol | 4.4.1.11 | WP_068257614.1 | -
METOX1s: Methionine oxidation (spontaneous) | Hydrogen peroxide + L-Methionine -> H2O + L-Methionine Sulfoxide | cytosol | - | none (spontaneous) | -
METSOXR1: L-methionine-S-oxide reductase | L-Methionine Sulfoxide + Reduced thioredoxin -> H2O + L-Methionine + Oxidized thioredoxin | cytosol | 1.8.4.14 | WP_068253134.1 and WP_068257050.1 | -
METOX2s: Methionine oxidation 2 (spontaneous) | Hydrogen peroxide + L-Methionine -> H2O + L-methionine-R-sulfoxide | cytosol | - | none (spontaneous) | -
METSOXR2: L-methionine-R-sulfoxide reductase | L-methionine-R-sulfoxide + Reduced thioredoxin -> H2O + L-Methionine + Oxidized thioredoxin | cytosol | 1.8.4.14 | WP_068252996.1 | -
METS: Methionine synthase | 5-Methyltetrahydrofolate + L-Homocysteine -> H+ + L-Methionine + 5,6,7,8-Tetrahydrofolate | cytosol | 2.1.1.13 | WP_084342605.1 | -
METS_1: METS | 5-Methyltetrahydrofolate + L-Homocysteine -> L-Methionine + 5,6,7,8-Tetrahydrofolate | cytosol | 2.1.1.13 | WP_084342605.1 | -
HSST: Homoserine O-succinyltransferase | L-Homoserine + Succinyl-CoA -> CoA + O-Succinyl-L-homoserine | cytosol | 2.3.1.46 | - | -
SHSL2r: O-succinylhomoserine lyase (H2S) | Hydrogen sulfide + O-Succinyl-L-homoserine -> H+ + L-Homocysteine + Succinate | cytosol | 2.5.1.48 | WP_068250238.1 or WP_068257614.1 | -
SHSL4r: O succinylhomoserine lyase  elimination   reversible | H2O + O-Succinyl-L-homoserine -> 2-Oxobutanoate + H+ + Ammonium + Succinate | cytosol | 4.2.99.9 | WP_068250238.1 or WP_068257614.1 or (WP_068253118.1 and WP_084342991.1) | -

Genes: WP_068253767.1, WP_068250238.1, WP_068257614.1, WP_068252560.1, WP_068254767.1, WP_068253115.1, WP_068255055.1, WP_068256593.1, WP_068253839.1, WP_084342605.1, WP_068253134.1, WP_068257050.1, WP_068252996.1, WP_068253118.1, WP_084342991.1